Organism: Manihot esculenta
Source: MapMan bin assignment (MapMan store resource 540)

Subgroup 1 (6):
LOC110612959, LOC110621228, LOC110626620, manes.s052100, LOC110622118, LOC110601265

Subgroup 2 (7):
LOC110601465, LOC110603409, LOC110605033, LOC110628386, LOC110628736, LOC110630271, LOC110630474

Subgroup 3 (13):
- LOC110606423 (uncharacterized LOC110606423)
- LOC110612168 (uncharacterized LOC110612168)
- LOC110625194 (uncharacterized LOC110625194)
- LOC110623985 (uncharacterized LOC110623985)
- LOC110604923 (uncharacterized LOC110604923)
- LOC110614740 (uncharacterized LOC110614740)
- LOC110618755 (uncharacterized LOC110618755)
- LOC110618418 (uncharacterized LOC110618418)
- LOC110606827 (uncharacterized LOC110606827)
- LOC110620644 (uncharacterized LOC110620644)
- LOC110616342 (uncharacterized LOC110616342)
- LOC110603408 (uncharacterized LOC110603408)
- LOC110609643 (uncharacterized LOC110609643)

MapMan bin: Multi-process regulation > ROP-GTPase regulatory system > ROP GTPase effector activities
Identifier: 27.5.5
Parent bin: Multi-process regulation > ROP-GTPase regulatory system
Child terms with annotated genes: Multi-process regulation > ROP-GTPase regulatory system > ROP GTPase effector activities > GTPase effector (RIP) (6); Multi-process regulation > ROP-GTPase regulatory system > ROP GTPase effector activities > GTPase effector (RIC) (7); Multi-process regulation > ROP-GTPase regulatory system > ROP GTPase effector activities > GTPase effector (BDR) (13)
